Scf00026.g3365 targets
Utricularia gibba, PlantRegMap

Method: promoter motif matches that lie in conserved elements or pass the FunTFBS conservation filter

Targets with a functional binding site (FunTFBS) (1):
Scf00212.g12737

Targets with a motif in a conserved element (41):
Scf00001.g120, Scf00013.g2022, Scf00014.g2138, Scf00016.g2380, Scf00043.g4928, Scf00048.g5299, Scf00049.g5358, Scf00055.g5847, Scf00060.g6196, Scf00070.g6794, Scf00103.g8625, Scf00111.g9024, Scf00121.g9490, Scf00121.g9491, Scf00160.g11014, Scf00164.g11187, Scf00168.g11334, Scf00189.g11955, Scf00205.g12508, Scf00218.g12927, Scf00229.g13245, Scf00313.g15251, Scf00336.g15730, Scf00361.g16271, Scf00392.g16837,
Scf00417.g17320, Scf00419.g17364, Scf00486.g18451, Scf00486.g18456, Scf00498.g18643, Scf00540.g19218, Scf00540.g19219, Scf00559.g19455, Scf00711.g21051, Scf00747.g21382, Scf00792.g21804, Scf00869.g22375, Scf00902.g22609, Scf00993.g23162, Scf01143.g23919, Scf01188.g24091
